EMBL GEMs Mycobacterium kyorinense KUM060204T: Glycine and Serine Metabolism
Organism: Mycobacterium kyorinense KUM060204T
7 reactions and 10 genes.
The model file names no subsystems; reactions are grouped by the subsystem or pathway that their identifiers have in BiGG, VMH, KEGG or MetaCyc, so a group may be only a fragment of its pathway.

reaction | equation | compartment | EC | gene rule | PMID
D-serine dehydrogenase | Nicotinamide adenine dinucleotide phosphate + D-Serine <-> 2-Aminomalonate semialdehyde + H+ + Nicotinamide adenine dinucleotide phosphate - reduced | cytosol | - | WP_045376481.1 or WP_045379332.1 | -
L-serine dehydrogenase | Nicotinamide adenine dinucleotide phosphate + L-Serine <-> 2-Aminomalonate semialdehyde + H+ + Nicotinamide adenine dinucleotide phosphate - reduced | cytosol | 1.1.1.276 | WP_045376481.1 or WP_045379332.1 or WP_045381665.1 | -
Phosphoglycerate dehydrogenase | 3-Phospho-D-glycerate + Nicotinamide adenine dinucleotide -> 3-Phosphohydroxypyruvate + H+ + Nicotinamide adenine dinucleotide - reduced | cytosol | 1.1.1.95 | WP_045373423.1 or WP_045380556.1 or WP_045384469.1 | -
Phosphoserine transaminase | 3-Phosphohydroxypyruvate + L-Glutamate -> 2-Oxoglutarate + O-Phospho-L-serine | cytosol | 2.6.1.52 | WP_045374771.1 | -
Phosphoserine phosphatase (L-serine) | H2O + O-Phospho-L-serine -> Phosphate + L-Serine | cytosol | 3.1.3.3 | WP_045383399.1 or WP_045383802.1 | -
Glycine hydroxymethyltransferase, reversible | L-Serine + 5,6,7,8-Tetrahydrofolate <-> Glycine + H2O + 5,10-Methylenetetrahydrofolate | cytosol | 2.1.2.1 | WP_045377793.1 | -
Glycine C-acetyltransferase | Acetyl-CoA + Glycine <-> L-2-Amino-3-oxobutanoate + Coenzyme A | cytosol | 2.3.1.37 | - | -

Genes: WP_045376481.1, WP_045379332.1, WP_045377793.1, WP_045381665.1, WP_045373423.1, WP_045380556.1, WP_045384469.1, WP_045374771.1, WP_045383399.1, WP_045383802.1